Organism: Lupinus albus
Source: MapMan bin assignment (PLAZA 5.0)

Genes assigned to this bin (2):
- Lalb_Chr16g0377841
- Lalb_Chr09g0325391

MapMan bin: Coenzyme metabolism > iron-sulfur cluster assembly machinery > cytosolic CIA system > transfer phase > carrier protein (CIA2/AE7)
Identifier: 7.11.3.2.2
Parent bin: Coenzyme metabolism > iron-sulfur cluster assembly machinery > cytosolic CIA system > transfer phase
